One subsystem of EMBL GEMs Gillisia marina CBA3202, a genome-scale metabolic model of Gillisia marina CBA3202: 8 reactions and 6 genes.
The model file names no subsystems; reactions are grouped by the subsystem or pathway that their identifiers have in BiGG, VMH, KEGG or MetaCyc, so a group may be only a fragment of its pathway.

reaction | equation | compartment | EC | gene rule | PMID
Oxoglutarate dehydrogenase (dihydrolipoamide S-succinyltransferase) | CoA + S Succinyldihydrolipoamide → Succinyl-CoA + Dihydrolipoamide | cytosol | 2.3.1.61 | - | -
Fumarase | Fumarate + H2O ⇌ L-Malate | cytosol | 4.2.1.2 | WP_010228532.1 | -
Malate dehydrogenase | L-Malate + NAD+ ⇌ H+ + NADH + Oxaloacetate | cytosol | 1.1.1.37 | WP_010228663.1 | -
Citrate synthase | Acetyl-CoA + H2O + Oxaloacetate → Citrate + CoA + H+ | cytosol | 2.3.3.3 | WP_010228626.1 | -
Aconitase | Citrate ⇌ Isocitrate | cytosol | 4.2.1.3 | WP_010228699.1 | -
Isocitrate dehydrogenase (NADP) | Isocitrate + NADP+ ⇌ 2-Oxoglutarate + CO2 + NADPH | cytosol | 1.1.1.42 | WP_010227731.1 | -
Ferredoxin oxidoreductase | 2-Oxoglutarate + CoA + Ferredoxin (oxidized form 4:2) → CO2 + H+ + Succinyl-CoA + Ferredoxin (reduced form 4:2) | cytosol | - | - | -
2 oxoglutarate decarboxylase | 2-Oxoglutarate + H+ → CO2 + Succinic semialdehyde | cytosol | 4.1.1.71 | WP_029331793.1 | -

Subsystem: Citric Acid Cycle